Tryptophan metabolism - Pseudomonas azerbaijanorientalis
KEGG pathway paze00380
Organism: Pseudomonas azerbaijanorientalis (Prokaryotes > Bacteria > other Gammaproteobacteria > Pseudomonas)
The steps and any description are KEGG's general ones. This genome's genes are matched to them by orthology.
Class: Metabolism > Amino acid metabolism

Reactions:
- 3-Hydroxyanthranilate => Cinnavalininate. 2 3-Hydroxyanthranilate + 4 Oxygen <=> Cinnavalininate + 2 Superoxide + 2 Hydrogen peroxide + 2 H+ (R02670, EC 1.11.1.21, 1.11.1.6). Catalysed by catalase: katE (KSS91_01005), KSS91_18805, KSS91_25805; catalase-peroxidase: katG (KSS91_17580).
- Indole-3-acetaldehyde => Indole-3-acetate. Indole-3-acetaldehyde + NAD+ + H2O <=> Indole-3-acetate + NADH + H+ (R02678, EC 1.2.1.3). Catalysed by aldehyde dehydrogenase (NAD+): KSS91_15365, KSS91_15420.
- (Indol-3-yl)acetamide => Indole-3-acetate. (Indol-3-yl)acetamide + H2O <=> Indole-3-acetate + Ammonia (R03096, EC 3.5.1.4). Catalysed by amidase: KSS91_10790.
- 3-Indoleacetonitrile => Indole-3-acetate. 3-Indoleacetonitrile + 2 H2O <=> Indole-3-acetate + Ammonia (R03093, EC 3.5.5.1). Catalysed by nitrilase: KSS91_11555, KSS91_13510, KSS91_16705.
- 3-Hydroxykynurenamine => 4,8-Dihydroxyquinoline. 3-Hydroxykynurenamine + Oxygen <=> 4,8-Dihydroxyquinoline + Ammonia + Hydrogen peroxide (R04907, EC 1.4.3.4). Catalysed by monoamine oxidase: KSS91_26965.
- 2-Oxoadipate => Glutaryl-CoA. 2-Oxoadipate + CoA + NAD+ <=> Glutaryl-CoA + CO2 + NADH + H+ (R01933, EC 1.2.1.-). Catalysed by dihydrolipoyl dehydrogenase: lpdA (KSS91_00535), lpdA (KSS91_16535), lpdA (KSS91_20580); 2-oxoglutarate dehydrogenase E2 component (dihydrolipoamide succinyltransferase): odhB (KSS91_20585).
- Glutaryl-CoA => Crotonoyl-CoA. Glutaryl-CoA + Electron-transferring flavoprotein <=> Crotonoyl-CoA + Reduced electron-transferring flavoprotein + CO2 (R02488, EC 1.3.8.6). Catalysed by glutaryl-CoA dehydrogenase: KSS91_01235.
- Crotonoyl-CoA => (S)-3-Hydroxybutanoyl-CoA. (S)-3-Hydroxybutanoyl-CoA <=> Crotonoyl-CoA + H2O (R03026, EC 4.2.1.17). Catalysed by enoyl-CoA hydratase: KSS91_13535; 3-hydroxyacyl-CoA dehydrogenase / enoyl-CoA hydratase / 3-hydroxybutyryl-CoA epimerase: KSS91_19980; 3-hydroxyacyl-CoA dehydrogenase / enoyl-CoA hydratase / 3-hydroxybutyryl-CoA epimerase / enoyl-CoA isomerase: fadB (KSS91_09180).
- (S)-3-Hydroxybutanoyl-CoA => Acetoacetyl-CoA. (S)-3-Hydroxybutanoyl-CoA + NAD+ <=> Acetoacetyl-CoA + NADH + H+ (R01975, EC 1.1.1.35). Catalysed by 3-hydroxyacyl-CoA dehydrogenase / enoyl-CoA hydratase / 3-hydroxybutyryl-CoA epimerase: KSS91_19980; 3-hydroxyacyl-CoA dehydrogenase / enoyl-CoA hydratase / 3-hydroxybutyryl-CoA epimerase / enoyl-CoA isomerase: fadB.
- Acetoacetyl-CoA => Acetyl-CoA. 2 Acetyl-CoA <=> CoA + Acetoacetyl-CoA (R00238, EC 2.3.1.9). Catalysed by acetyl-CoA C-acetyltransferase: KSS91_03795, KSS91_10935, KSS91_13525, KSS91_19700, KSS91_19985.
- 5-Hydroxykynurenamine => 4,6-Dihydroxyquinoline. 5-Hydroxykynurenamine + H2O + Oxygen <=> 4,6-Dihydroxyquinoline + Ammonia + Hydrogen peroxide + H2O (R04908, EC 1.4.3.4). Catalysed by monoamine oxidase: KSS91_26965.
- Serotonin => 5-Hydroxyindoleacetaldehyde. Serotonin + H2O + Oxygen <=> 5-Hydroxyindoleacetaldehyde + Ammonia + Hydrogen peroxide (R02908, EC 1.4.3.4). Catalysed by monoamine oxidase: KSS91_26965.
- 5-Hydroxyindoleacetaldehyde => 5-Hydroxyindoleacetate. 5-Hydroxyindoleacetaldehyde + NAD+ + H2O <=> 5-Hydroxyindoleacetate + H+ + NADH (R04903, EC 1.2.1.3). Catalysed by aldehyde dehydrogenase (NAD+): KSS91_15365, KSS91_15420.
- Tryptamine => Indole-3-acetaldehyde. Tryptamine + H2O + Oxygen <=> Indole-3-acetaldehyde + Ammonia + Hydrogen peroxide (R02173, EC 1.4.3.4). Catalysed by monoamine oxidase: KSS91_26965.
